Methylamine degradation in Flavobacterium limicola

Class: One-carbon metabolism. Proteins placed by automatic annotation (unreviewed entries).

Other members. Genes: BC952_2578 (A0A495S006)
